(R)-mevalonate biosynthesis in Zea mays

Class: Metabolic intermediate biosynthesis. Proteins placed by automatic annotation (unreviewed entries).

Sub-pathway: (R)-mevalonate from acetyl-CoA
Step 2 of 3: hydroxymethylglutaryl-CoA synthase (EC 2.3.3.10). Genes: B4FAA3, B6T7Q4, B6T895, B6U9M4, C0PA28, C4J040, LOC103647599 (A0A1D6ETA3), LOC100384769 (A0A804LCF9)
  acetoacetyl-CoA + acetyl-CoA + H2O = (3S)-3-hydroxy-3-methylglutaryl-CoA + CoA + H(+) [RHEA:10188]
Step 3 of 3: hydroxymethylglutaryl-CoA reductase (NADPH) (EC 1.1.1.34). Genes: B4FAN9, LOC103627645 (A0A1D6HI36), Zm00001eb316960 (A0A1D6I7A2), LOC100383280 (A0A804NV92), LOC100280335 (A0A804P0I1)
  (R)-mevalonate + 2 NADP(+) + CoA = (3S)-3-hydroxy-3-methylglutaryl-CoA + 2 NADPH + 2 H(+) [RHEA:15989]

Not placed at a step:
Other members. Genes: B4FZH2, B8A391, C0PEQ5, C0PMA5, LOC100280335 (K7U4P1), LOC100384769 (A0A804LCG3), LOC100191922 (A0A804MPF9), Zm00001eb183790 (A0A804NSX1), LOC100383280 (A0A804NV91), Zm00001eb316960 (A0A804QD97), LOC100272824 (A0A804UE58), LOC100285783 (A0A804UL06)
